Organism: Kiloniella spongiae. Proteins placed by automatic annotation (unreviewed entries).

Member: trimethyllysine dioxygenase (EC 1.14.11.8). Genes: WH96_00120 (A0A0H2MIL3)
  N(6),N(6),N(6)-trimethyl-L-lysine + 2-oxoglutarate + O2 = (3S)-3-hydroxy-N(6),N(6),N(6)-trimethyl-L-lysine + succinate + CO2 [RHEA:14181]

Pathway: carnitine biosynthesis (amine and polyamine biosynthesis) in Kiloniella spongiae.
